Malonyl-CoA biosynthesis in Streptomyces griseus subsp. griseus NBRC 13350

Class: Lipid metabolism. Proteins placed by automatic annotation (unreviewed entries).

Sub-pathway: malonyl-CoA from acetyl-CoA
Step 1 of 1: acetyl-CoA carboxytransferase (EC 2.1.3.15). Genes: SGR_5087 (B1VYD1)
  N(6)-carboxybiotinyl-L-lysyl-[protein] + acetyl-CoA = N(6)-biotinyl-L-lysyl-[protein] + malonyl-CoA [RHEA:54728]
